Pathway: alpha-Linolenic acid metabolism - Enterococcus silesiacus
KEGG pathway ess00592
Organism: Enterococcus silesiacus (Prokaryotes > Bacteria > Bacilli > Enterococcus)
Derived from the reference map by orthology, which does not show that the pathway is active here.
Class: Metabolism > Lipid metabolism

Reactions
* 3-Oxo-OPC8-CoA => OPC6-CoA. OPC6-CoA + Acetyl-CoA <=> CoA + 3-Oxo-OPC8-CoA (R07891, EC 2.3.1.16). Catalysed by acetyl-CoA acyltransferase: ATZ33_03105.
* 3-Oxo-OPC6-CoA => OPC4-CoA. OPC4-CoA + Acetyl-CoA <=> CoA + 3-Oxo-OPC6-CoA (R07895, EC 2.3.1.16). Catalysed by acetyl-CoA acyltransferase: ATZ33_03105.
* 3-Oxo-OPC4-CoA => (+)-7-Isojasmonic acid CoA. (+)-7-Isojasmonic acid CoA + Acetyl-CoA <=> CoA + 3-Oxo-OPC4-CoA (R07899, EC 2.3.1.16). Catalysed by acetyl-CoA acyltransferase: ATZ33_03105.
